Organism: Rubinisphaera brasiliensis DSM 5305. Proteins placed by automatic annotation (unreviewed entries).

Sub-pathway: UDP-alpha-D-glucuronate from UDP-alpha-D-glucose
Step 1 of 1: UDP-glucose 6-dehydrogenase (EC 1.1.1.22). Genes: Plabr_4163 (F0SI35), Plabr_2766 (F0SSP9)
  UDP-alpha-D-glucose + 2 NAD(+) + H2O = UDP-alpha-D-glucuronate + 2 NADH + 3 H(+) [RHEA:23596]

Pathway: UDP-alpha-D-glucuronate biosynthesis (nucleotide-sugar biosynthesis) in Rubinisphaera brasiliensis DSM 5305.
